A KEGG organism pathway
Organism: Comamonas kerstersii (Prokaryotes > Bacteria > Betaproteobacteria > Comamonas)
The steps and any description are KEGG's general ones. This genome's genes are matched to them by orthology.

[Reactions]
- D-Arginine => 5-Guanidino-2-oxopentanoate. D-Arginine + Acceptor + H2O <=> 5-Guanidino-2-oxopentanoate + Ammonia + Reduced acceptor (R11018, EC 1.4.99.6). Catalysed by D-arginine dehydrogenase: B5M06_05675.
- L-Alanine <=> D-Alanine (R00401, EC 5.1.1.1). Catalysed by alanine racemase: B5M06_05165.
- D-Alanine => D-Alanyl-D-alanine. ATP + 2 D-Alanine <=> ADP + Orthophosphate + D-Alanyl-D-alanine (R01150, EC 6.3.2.4). Catalysed by D-alanine-D-alanine ligase: B5M06_02350.
- L-Aspartate <=> D-Aspartate (R00491, EC 5.1.1.13). Catalysed by aspartate racemase: B5M06_05370.
- D-Glutamine => D-Glutamate. D-Glutamine + H2O <=> D-Glutamate + Ammonia (R01579, EC 3.5.1.2). Catalysed by glutaminase: B5M06_07135.
- D-Glutamate => UDP-N-acetylmuramoyl-L-alanyl-D-glutamate. ATP + UDP-N-acetylmuramoyl-L-alanine + D-Glutamate <=> ADP + Orthophosphate + UDP-N-acetylmuramoyl-L-alanyl-D-glutamate (R02783, EC 6.3.2.9). Catalysed by UDP-N-acetylmuramoylalanine--D-glutamate ligase: B5M06_02370.
- L-Glutamate <=> D-Glutamate (R00260, EC 5.1.1.3). Catalysed by glutamate racemase: B5M06_00040, B5M06_16740.
- D-Phenylalanine => Phenylpyruvate. D-Phenylalanine + H2O + Quinone <=> Phenylpyruvate + Ammonia + Hydroquinone (R01374, EC 1.4.5.1). Catalysed by D-amino-acid dehydrogenase: B5M06_05360, B5M06_11225.
- LL-2,6-Diaminoheptanedioate <=> meso-2,6-Diaminoheptanedioate (R02735, EC 5.1.1.7). Catalysed by diaminopimelate epimerase: B5M06_02445.
- meso-2,6-Diaminoheptanedioate => L-Lysine. meso-2,6-Diaminoheptanedioate <=> L-Lysine + CO2 (R00451, EC 4.1.1.20). Catalysed by diaminopimelate decarboxylase: B5M06_09160.

The pathway described above: D-Amino acid metabolism - Comamonas kerstersii
KEGG pathway cke00470
Class: Metabolism > Metabolism of other amino acids
